Oxidative phosphorylation in Pontivivens ytuae

Class: Energy metabolism. Proteins placed by automatic annotation (unreviewed entries).

Member: cytochrome-c oxidase (EC 7.1.1.9). Genes: ctaD (I0K15_17625, A0A7S9LQV9), ccoN (I0K15_20885, A0A7S9LS33)
  4 Fe(II)-[cytochrome c] + O2 + 8 H(+)(in) = 4 Fe(III)-[cytochrome c] + 2 H2O + 4 H(+)(out) [RHEA:11436]
Other members. Genes: ccoP (I0K15_20870, A0A7S9LRY1)
